Carbohydrate-active enzymes of one genome, by CAZy family (locus or protein name [GenBank protein]).
Glycoside Hydrolases (GH) in 7 proteins; GlycosylTransferases (GT) in 18 proteins; Carbohydrate Esterases (CE) in 1 proteins; Carbohydrate-Binding Modules (CBM) in 3 proteins

GH13 (1): DN0046_04180 [BFL76016.1]
GH23 (1): DN0046_03650 [BFL75963.1]
GH25 (1): DN0046_03950 [BFL75993.1]
GH73 (1): DN0046_06750 [BFL76273.1]
GH77 (1): DN0046_01950 (MalQ) [BFL75793.1]
GT2 (2): DN0046_04760 [BFL76074.1]; DN0046_13500 [BFL76948.1]
GT4 (6): DN0046_00940 [BFL75692.1]; DN0046_05280 (WlbE) [BFL76126.1]; DN0046_01220 [BFL75720.1]; DN0046_09090 [BFL76507.1]; DN0046_14400 [BFL77038.1]; DN0046_09070 [BFL76505.1]
GT5 (1): DN0046_10460 (GlgA) [BFL76644.1]
GT28 (1): DN0046_06480 (MurG) [BFL76246.1]
GT35 (2): DN0046_10450 [BFL76643.1]; DN0046_13900 [BFL76988.1]
GT51 (1): DN0046_09290 [BFL76527.1]
GT119 (3): DN0046_07490 (RodA) [BFL76347.1]; DN0046_06470 (SpovE) [BFL76245.1]; DN0046_10390 [BFL76637.1]
GT121 (1): DN0046_04820 [BFL76080.1]
GT133 (1): DN0046_04330 [BFL76031.1]
CE4 (1): DN0046_11930 [BFL76791.1]
CBM48+GH13 (2): DN0046_10440 [BFL76642.1]; DN0046_10490 (GlgB) [BFL76647.1]
CBM50 (1): DN0046_07800 [BFL76378.1]

This is Finegoldia magna NBRC 113804.